# amino acid metabolism > synthesis > serine-glycine-cysteine group > glycine > serine glyoxylate aminotransferase;amino acid metabolism > synthesis > central amino acid metabolism > alanine > alanine-glyoxylate aminotransferase;PS > photorespiration > aminotransferases peroxisomal

Organism: Chlamydomonas reinhardtii
Source: MapMan bin assignment (MapMan 3, JGI v5.5)

Genes assigned to this bin (2):
- CHLRE_01g005150v5 (uncharacterized protein)
- CHLRE_06g294650v5 (uncharacterized protein)

Parent bin: amino acid metabolism > synthesis > serine-glycine-cysteine group > glycine > serine glyoxylate aminotransferase;amino acid metabolism > synthesis > central amino acid metabolism > alanine > alanine-glyoxylate aminotransferase;PS > photorespiration
